# Cell wall organisation > pectin > homogalacturonan > biosynthesis > GAUT1:GAUT7 galacturonosyltransferase heterodimer

Organism: Medicago truncatula
Source: MapMan bin assignment (PLAZA 5.0)

Cell wall organisation > pectin > homogalacturonan > biosynthesis > GAUT1:GAUT7 galacturonosyltransferase heterodimer > component GAUT1 (2):
Medtr8g033360, Medtr7g075840

Cell wall organisation > pectin > homogalacturonan > biosynthesis > GAUT1:GAUT7 galacturonosyltransferase heterodimer > component GAUT7 (1):
- Medtr7g074680

Identifier: 21.3.1.1.1
Parent bin: Cell wall organisation > pectin > homogalacturonan > biosynthesis
Child terms with annotated genes: Cell wall organisation > pectin > homogalacturonan > biosynthesis > GAUT1:GAUT7 galacturonosyltransferase heterodimer > component GAUT1 (2); Cell wall organisation > pectin > homogalacturonan > biosynthesis > GAUT1:GAUT7 galacturonosyltransferase heterodimer > component GAUT7 (1)
